L-arginine biosynthesis in Mizuhopecten yessoensis

Class: Amino-acid biosynthesis. Proteins placed by automatic annotation (unreviewed entries).

Sub-pathway: L-arginine from L-ornithine and carbamoyl phosphate
Step 2 of 3: argininosuccinate synthase (EC 6.3.4.5). Genes: KP79_PYT02119 (A0A210PZ12)
  L-citrulline + L-aspartate + ATP = 2-(N(omega)-L-arginino)succinate + AMP + diphosphate + H(+) [RHEA:10932]
